Glycerophospholipid metabolism in Phycicoccus jejuensis NRRL B 24460
Subsystem of EMBL GEMs Phycicoccus jejuensis NRRL B 24460, a genome-scale metabolic model of Phycicoccus jejuensis NRRL B 24460. It holds 77 reactions and 19 genes.
The model file names no subsystems; reactions are grouped by the subsystem or pathway that their identifiers have in BiGG, VMH, KEGG or MetaCyc, so a group may be only a fragment of its pathway.

reaction | equation | compartment | EC | gene rule | PMID
2-acyl-glycerophospho-ethanolamine acyltransferase (n-C12:0) | 2-Acyl-sn-glycero-3-phosphoethanolamine (n-C12:0) + ATP + Dodecanoate (n-C12:0) -> AMP + Phosphatidylethanolamine (didodecanoyl, n-C12:0) + Diphosphate | cytosol | - | WP_084696741.1 | -
2-acyl-glycerophospho-ethanolamine acyltransferase (n-C14:0) | 2-Acyl-sn-glycero-3-phosphoethanolamine (n-C14:0) + ATP + Tetradecanoate (n-C14:0) -> AMP + Phosphatidylethanolamine (ditetradecanoyl, n-C14:0) + Diphosphate | cytosol | - | WP_084696741.1 | -
2-acyl-glycerophospho-glycerol acyltransferase (n-C12:0) | 2-Acyl-sn-glycero-3-phosphoglycerol (n-C12:0) + ATP + Dodecanoate (n-C12:0) -> AMP + Phosphatidylglycerol (didodecanoyl, n-C12:0) + Diphosphate | cytosol | - | WP_084696741.1 | -
2-acyl-glycerophospho-glycerol acyltransferase (n-C14:0) | 2-Acyl-sn-glycero-3-phosphoglycerol (n-C14:0) + ATP + Tetradecanoate (n-C14:0) -> AMP + Phosphatidylglycerol (ditetradecanoyl, n-C14:0) + Diphosphate | cytosol | - | WP_084696741.1 | -
Acyl-(acyl carrier protein):phosphate acyltransferase (C14:1) | H+ + Phosphate + Cis-tetradec-7-enoyl-[acyl-carrier protein] (n-C14:1) -> Acyl carrier protein + Tetradecanoyl-phosphate (n-C14:1) | cytosol | - | - | -
Acyl-phosphate:glycerol-3-phosphate acyltransferase (C14:1) | Glycerol 3-phosphate + Tetradecanoyl-phosphate (n-C14:1) -> 1-tetradec-7-enoyl-sn-glycerol 3-phosphate + H+ + Phosphate | cytosol | - | WP_051750417.1 | -
1-tetradec-7-enoyl-sn-glycerol 3-phosphate O-acyltransferase (n-C14:1) | 1-tetradec-7-enoyl-sn-glycerol 3-phosphate + Cis-tetradec-7-enoyl-[acyl-carrier protein] (n-C14:1) -> Acyl carrier protein + 1,2-ditetradec-7-enoyl-sn-glycerol 3-phosphate | cytosol | 2.3.1.51 | - | -
Acylphosphatase (C14:1) | H2O + Tetradecanoyl-phosphate (n-C14:1) -> 2 H+ + Phosphate + Tetradecenoate (n-C14:1) | cytosol | - | WP_051750403.1 | -
2-acyl-glycerophospho-ethanolamine acyltransferase (n-C14:1) | 2-Acyl-sn-glycero-3-phosphoethanolamine (n-C14:1) + ATP + Tetradecenoate (n-C14:1) -> AMP + Phosphatidylethanolamine (ditetradec-7-enoyl, n-C14:1) + Diphosphate | cytosol | - | WP_084696741.1 | -
2-acyl-glycerophospho-glycerol acyltransferase (n-C14:1) | 2-Acyl-sn-glycero-3-phosphoglycerol (n-C14:1) + ATP + Tetradecenoate (n-C14:1) -> AMP + Phosphatidylglycerol (ditetradec-7-enoyl, n-C14:1) + Diphosphate | cytosol | - | WP_084696741.1 | -
Acyl-(acyl carrier protein):phosphate acyltransferase (C16:0) | H+ + Palmitoyl-ACP (n-C16:0ACP) + Phosphate -> Acyl carrier protein + Hexadecanoyl-phosphate (n-C16:0) | cytosol | - | - | -
Acyl-phosphate:glycerol-3-phosphate acyltransferase (C16:0) | Glycerol 3-phosphate + Hexadecanoyl-phosphate (n-C16:0) -> 1-hexadecanoyl-sn-glycerol 3-phosphate + H+ + Phosphate | cytosol | - | WP_051750417.1 | -
1-hexadecanoyl-sn-glycerol 3-phosphate O-acyltransferase (n-C16:0) | 1-hexadecanoyl-sn-glycerol 3-phosphate + Palmitoyl-ACP (n-C16:0ACP) -> Acyl carrier protein + 1,2-dihexadecanoyl-sn-glycerol 3-phosphate | cytosol | 2.3.1.51 | WP_030527122.1 or WP_030528951.1 or WP_084696534.1 | -
CDP-diacylglycerol synthetase (n-C16:0) | CTP + H+ + 1,2-dihexadecanoyl-sn-glycerol 3-phosphate -> CDP-1,2-dihexadecanoylglycerol + Diphosphate | cytosol | 2.7.7.41 | WP_030527992.1 | -
CDPPT160 | CDP-1,2-dihexadecanoylglycerol + Myo-Inositol -> CMP + H+ + Phosphatidyl 1D myo inositol | cytosol | - | WP_030529114.1 | -
Phosphatidylglycerol synthase (n-C16:0) | CDP-1,2-dihexadecanoylglycerol + Glycerol 3-phosphate -> CMP + H+ + Phosphatidylglycerophosphate (dihexadecanoyl, n-C16:0) | cytosol | 2.7.8.5 | WP_030529148.1 or WP_084696631.1 | -
Phosphatidylserine syntase (n-C16:0) | CDP-1,2-dihexadecanoylglycerol + L-Serine -> CMP + H+ + Phosphatidylserine (dihexadecanoyl, n-C16:0) | cytosol | 2.7.8.8 | WP_030528408.1 | -
Phosphatidylserine decarboxylase (n-C16:0) | H+ + Phosphatidylserine (dihexadecanoyl, n-C16:0) -> CO2 + Phosphatidylethanolamine (dihexadecanoyl, n-C16:0) | cytosol | 4.1.1.65 | WP_030527178.1 | -
Acylphosphatase (C16:0) | H2O + Hexadecanoyl-phosphate (n-C16:0) -> 2 H+ + Hexadecanoate (n-C16:0) + Phosphate | cytosol | - | WP_051750403.1 | -
2-acyl-glycerophospho-glycerol acyltransferase (n-C16:0) | 2-Acyl-sn-glycero-3-phosphoglycerol (n-C16:0) + ATP + Hexadecanoate (n-C16:0) -> AMP + Phosphatidylglycerol (dihexadecanoyl, n-C16:0) + Diphosphate | cytosol | - | WP_084696741.1 | -
Acyl-(acyl carrier protein):phosphate acyltransferase (C16:1) | H+ + Cis-hexadec-9-enoyl-[acyl-carrier protein] (n-C16:1) + Phosphate -> Acyl carrier protein + Hexadecanoyl-phosphate (n-C16:1) | cytosol | - | - | -
Acyl-phosphate:glycerol-3-phosphate acyltransferase (C16:1) | Glycerol 3-phosphate + Hexadecanoyl-phosphate (n-C16:1) -> 1-hexadec-9-enoyl-sn-glycerol 3-phosphate + H+ + Phosphate | cytosol | - | WP_051750417.1 | -
1-hexadec-7-enoyl-sn-glycerol 3-phosphate O-acyltransferase (n-C16:1) | 1-hexadec-9-enoyl-sn-glycerol 3-phosphate + Cis-hexadec-9-enoyl-[acyl-carrier protein] (n-C16:1) -> Acyl carrier protein + 1,2-dihexadec-9-enoyl-sn-glycerol 3-phosphate | cytosol | 2.3.1.51 | WP_084696534.1 | -
CDP-diacylglycerol synthetase (n-C16:1) | CTP + H+ + 1,2-dihexadec-9-enoyl-sn-glycerol 3-phosphate -> CDP-1,2-dihexadec-9-enoylglycerol + Diphosphate | cytosol | 2.7.7.41 | - | -
Phosphatidylserine syntase (n-C16:1) | CDP-1,2-dihexadec-9-enoylglycerol + L-Serine -> CMP + H+ + Phosphatidylserine (dihexadec-9-enoyl, n-C16:1) | cytosol | 2.7.8.8 | WP_030528408.1 | -
Phosphatidylserine decarboxylase (n-C16:1) | H+ + Phosphatidylserine (dihexadec-9-enoyl, n-C16:1) -> CO2 + Phosphatidylethanolamine (dihexadec-9enoyl, n-C16:1) | cytosol | 4.1.1.65 | WP_030527178.1 | -
Acylphosphatase (C16:1) | H2O + Hexadecanoyl-phosphate (n-C16:1) -> 2 H+ + Hexadecenoate (n-C16:1) + Phosphate | cytosol | - | WP_051750403.1 | -
2-acyl-glycerophospho-ethanolamine acyltransferase (n-C16:1) | 2-Acyl-sn-glycero-3-phosphoethanolamine (n-C16:1) + ATP + Hexadecenoate (n-C16:1) -> AMP + Phosphatidylethanolamine (dihexadec-9enoyl, n-C16:1) + Diphosphate | cytosol | - | WP_084696741.1 | -
Acyl-(acyl carrier protein):phosphate acyltransferase (C18:0) | H+ + Octadecanoyl-ACP (n-C18:0ACP) + Phosphate -> Acyl carrier protein + Octadecanoyl-phosphate (n-C18:0) | cytosol | - | - | -
Acyl-phosphate:glycerol-3-phosphate acyltransferase (C18:0) | Glycerol 3-phosphate + Octadecanoyl-phosphate (n-C18:0) -> 1-octadecanoyl-sn-glycerol 3-phosphate + H+ + Phosphate | cytosol | - | WP_051750417.1 | -
1-octadecanoyl-sn-glycerol 3-phosphate O-acyltransferase (n-C18:0) | 1-octadecanoyl-sn-glycerol 3-phosphate + Octadecanoyl-ACP (n-C18:0ACP) -> Acyl carrier protein + 1,2-dioctadecanoyl-sn-glycerol 3-phosphate | cytosol | 2.3.1.51 | WP_084696534.1 | -
CDP-diacylglycerol synthetase (n-C18:0) | CTP + H+ + 1,2-dioctadecanoyl-sn-glycerol 3-phosphate -> CDP-1,2-dioctadecanoylglycerol + Diphosphate | cytosol | 2.7.7.41 | - | -
Phosphatidylserine syntase (n-C18:0) | CDP-1,2-dioctadecanoylglycerol + L-Serine -> CMP + H+ + Phosphatidylserine (dioctadecanoyl, n-C18:0) | cytosol | 2.7.8.8 | WP_030528408.1 | -
Phosphatidylserine decarboxylase (n-C18:0) | H+ + Phosphatidylserine (dioctadecanoyl, n-C18:0) -> CO2 + Phosphatidylethanolamine (dioctadecanoyl, n-C18:0) | cytosol | 4.1.1.65 | WP_030527178.1 | -
Acylphosphatase (C18:0) | H2O + Octadecanoyl-phosphate (n-C18:0) -> 2 H+ + Octadecanoate (n-C18:0) + Phosphate | cytosol | - | WP_051750403.1 | -
2-acyl-glycerophospho-glycerol acyltransferase (n-C18:0) | 2-Acyl-sn-glycero-3-phosphoglycerol (n-C18:0) + ATP + Octadecanoate (n-C18:0) -> AMP + Phosphatidylglycerol (dioctadecanoyl, n-C18:0) + Diphosphate | cytosol | - | WP_084696741.1 | -
Acyl-(acyl carrier protein):phosphate acyltransferase (C18:1) | H+ + Cis-octadec-11-enoyl-[acyl-carrier protein] (n-C18:1) + Phosphate -> Acyl carrier protein + Octadecanoyl-phosphate (n-C18:1) | cytosol | - | - | -
Acyl-phosphate:glycerol-3-phosphate acyltransferase (C18:1) | Glycerol 3-phosphate + Octadecanoyl-phosphate (n-C18:1) -> 1-octadec-11-enoyl-sn-glycerol 3-phosphate + H+ + Phosphate | cytosol | - | WP_051750417.1 | -
1-octadec-7-enoyl-sn-glycerol 3-phosphate O-acyltransferase (n-C18:1) | 1-octadec-11-enoyl-sn-glycerol 3-phosphate + Cis-octadec-11-enoyl-[acyl-carrier protein] (n-C18:1) -> Acyl carrier protein + 1,2-dioctadec-11-enoyl-sn-glycerol 3-phosphate | cytosol | 2.3.1.51 | WP_084696534.1 | -
CDP-diacylglycerol synthetase (n-C18:1) | CTP + H+ + 1,2-dioctadec-11-enoyl-sn-glycerol 3-phosphate -> CDP-1,2-dioctadec-11-enoylglycerol + Diphosphate | cytosol | 2.7.7.41 | - | -
Phosphatidylserine syntase (n-C18:1) | CDP-1,2-dioctadec-11-enoylglycerol + L-Serine -> CMP + H+ + Phosphatidylserine (dioctadec-11-enoyl, n-C18:1) | cytosol | 2.7.8.8 | WP_030528408.1 | -
Phosphatidylserine decarboxylase (n-C18:1) | H+ + Phosphatidylserine (dioctadec-11-enoyl, n-C18:1) -> CO2 + Phosphatidylethanolamine (dioctadec-11-enoyl, n-C18:1) | cytosol | 4.1.1.65 | WP_030527178.1 | -
Acylphosphatase (C18:1) | H2O + Octadecanoyl-phosphate (n-C18:1) -> 2 H+ + Octadecenoate (n-C18:1) + Phosphate | cytosol | - | WP_051750403.1 | -
2-acyl-glycerophospho-glycerol acyltransferase (n-C18:1) | 2-Acyl-sn-glycero-3-phosphoglycerol (n-C18:1) + ATP + Octadecenoate (n-C18:1) -> AMP + Phosphatidylglycerol (dioctadec-11-enoyl, n-C18:1) + Diphosphate | cytosol | - | WP_084696741.1 | -
Diacylglycerol kinase (n-C16:0) | 1,2-Diacyl-sn-glycerol (dihexadecanoyl, n-C16:0) + ATP -> ADP + H+ + 1,2-dihexadecanoyl-sn-glycerol 3-phosphate | cytosol | 2.7.1.107 | WP_030526550.1 | -
Diacylglycerol kinase (n-C16:1) | 1,2-Diacyl-sn-glycerol (dihexadec-9-enoyl, n-C16:1) + ATP -> ADP + H+ + 1,2-dihexadec-9-enoyl-sn-glycerol 3-phosphate | cytosol | - | - | -
Lysophospholipase L2 (2-acylglycerophosphoethanolamine, n-C16:0) | 2-Acyl-sn-glycero-3-phosphoethanolamine (n-C16:0) + H2O -> Sn-Glycero-3-phosphoethanolamine + H+ + Hexadecanoate (n-C16:0) | cytosol | 3.1.1.5 | WP_030528796.1 | -
Glycerophosphodiester phosphodiesterase (Glycerophosphoethanolamine) | Sn-Glycero-3-phosphoethanolamine + H2O -> Ethanolamine + Glycerol 3-phosphate + H+ | cytosol | 3.1.4.46 | WP_030527134.1 or WP_036829379.1 | -
Glycerol-3-phosphate dehydrogenase (NAD) | Glycerol 3-phosphate + NAD+ <-> Dihydroxyacetone phosphate + H+ + NADH | cytosol | 1.1.1.94 | WP_030527930.1 or WP_030528183.1 or WP_030529488.1 | -
Lysophospholipase L2 (2-acylglycerophosphoethanolamine, n-C18:0) | 2-Acyl-sn-glycero-3-phosphoethanolamine (n-C18:0) + H2O -> Sn-Glycero-3-phosphoethanolamine + H+ + Octadecanoate (n-C18:0) | cytosol | 3.1.1.5 | WP_030528796.1 | -
Phosphatidate phosphatase (periplasmic, n-C16:1) | H2O + 1,2-dihexadec-9-enoyl-sn-glycerol 3-phosphate -> 1,2-Diacyl-sn-glycerol (dihexadec-9-enoyl, n-C16:1) + Phosphate | periplasm | - | - | -
Phosphatidylglycerol phosphate phosphatase (periplasm, n-C16:0) | H2O + Phosphatidylglycerophosphate (dihexadecanoyl, n-C16:0) -> Phosphatidylglycerol (dihexadecanoyl, n-C16:0) + Phosphate | periplasm | 3.1.3.27 | - | -
Cardiolipin synthase (periplasmic, n-C16:0) | 2 Phosphatidylglycerol (dihexadecanoyl, n-C16:0) <-> Cardiolipin (tetrahexadecanoyl, n-C16:0) + Glycerol | periplasm | - | - | -
Cardiolipin hydrolase (periplasm, n-C16:0) | Cardiolipin (tetrahexadecanoyl, n-C16:0) + H2O -> H+ + 1,2-dihexadecanoyl-sn-glycerol 3-phosphate + Phosphatidylglycerol (dihexadecanoyl, n-C16:0) | periplasm | - | - | -
Phosphatidate phosphatase (periplasmic, n-C16:0) | H2O + 1,2-dihexadecanoyl-sn-glycerol 3-phosphate -> 1,2-Diacyl-sn-glycerol (dihexadecanoyl, n-C16:0) + Phosphate | periplasm | 3.1.3.4 | - | -
Phospholipase A1 (phosphatidylglycerol, n-C16:0) (periplasm) | H2O + Phosphatidylglycerol (dihexadecanoyl, n-C16:0) -> 2-Acyl-sn-glycero-3-phosphoglycerol (n-C16:0) + H+ + Hexadecanoate (n-C16:0) | periplasm | - | - | -
Phospholipase A1 (phosphatidylethanolamine, n-C12:0) (periplasm) | H2O + Phosphatidylethanolamine (didodecanoyl, n-C12:0) -> 2-Acyl-sn-glycero-3-phosphoethanolamine (n-C12:0) + Dodecanoate (n-C12:0) + H+ | periplasm | - | - | -
Phospholipase A1 (phosphatidylethanolamine, n-C14:0) (periplasm) | H2O + Phosphatidylethanolamine (ditetradecanoyl, n-C14:0) -> 2-Acyl-sn-glycero-3-phosphoethanolamine (n-C14:0) + H+ + Tetradecanoate (n-C14:0) | periplasm | - | - | -
Phospholipase A1 (phosphatidylethanolamine, n-C14:1) (periplasm) | H2O + Phosphatidylethanolamine (ditetradec-7-enoyl, n-C14:1) -> 2-Acyl-sn-glycero-3-phosphoethanolamine (n-C14:1) + H+ + Tetradecenoate (n-C14:1) | periplasm | - | - | -
Phospholipase A1 (phosphatidylethanolamine, n-C16:0) (periplasm) | H2O + Phosphatidylethanolamine (dihexadecanoyl, n-C16:0) -> 2-Acyl-sn-glycero-3-phosphoethanolamine (n-C16:0) + H+ + Hexadecanoate (n-C16:0) | periplasm | 3.1.1.32 | - | -
Phospholipase A1 (phosphatidylethanolamine, n-C16:1) (periplasm) | H2O + Phosphatidylethanolamine (dihexadec-9enoyl, n-C16:1) -> 2-Acyl-sn-glycero-3-phosphoethanolamine (n-C16:1) + H+ + Hexadecenoate (n-C16:1) | periplasm | - | - | -
Phospholipase A1 (phosphatidylethanolamine, n-C18:0) (periplasm) | H2O + Phosphatidylethanolamine (dioctadecanoyl, n-C18:0) -> 2-Acyl-sn-glycero-3-phosphoethanolamine (n-C18:0) + H+ + Octadecanoate (n-C18:0) | periplasm | 3.1.1.32 | - | -
Phospholipase A1 (phosphatidylglycerol, n-C12:0) (periplasm) | H2O + Phosphatidylglycerol (didodecanoyl, n-C12:0) -> 2-Acyl-sn-glycero-3-phosphoglycerol (n-C12:0) + Dodecanoate (n-C12:0) + H+ | periplasm | - | - | -
Phospholipase A1 (phosphatidylglycerol, n-C14:0) (periplasm) | H2O + Phosphatidylglycerol (ditetradecanoyl, n-C14:0) -> 2-Acyl-sn-glycero-3-phosphoglycerol (n-C14:0) + H+ + Tetradecanoate (n-C14:0) | periplasm | - | - | -
Phospholipase A1 (phosphatidylglycerol, n-C14:1) (periplasm) | H2O + Phosphatidylglycerol (ditetradec-7-enoyl, n-C14:1) -> 2-Acyl-sn-glycero-3-phosphoglycerol (n-C14:1) + H+ + Tetradecenoate (n-C14:1) | periplasm | - | - | -
Phospholipase A1 (phosphatidylglycerol, n-C18:0) (periplasm) | H2O + Phosphatidylglycerol (dioctadecanoyl, n-C18:0) -> 2-Acyl-sn-glycero-3-phosphoglycerol (n-C18:0) + H+ + Octadecanoate (n-C18:0) | periplasm | - | - | -
Phospholipase A1 (phosphatidylglycerol, n-C18:1) (periplasm) | H2O + Phosphatidylglycerol (dioctadec-11-enoyl, n-C18:1) -> 2-Acyl-sn-glycero-3-phosphoglycerol (n-C18:1) + H+ + Octadecenoate (n-C18:1) | periplasm | - | - | -
Phospholipase A2 (phosphatidate, n-C14:1) (periplasm) | H2O + 1,2-ditetradec-7-enoyl-sn-glycerol 3-phosphate -> 1-tetradec-7-enoyl-sn-glycerol 3-phosphate + H+ + Tetradecenoate (n-C14:1) | periplasm | 3.1.1.4 | - | -
Lysophospholipase L1 (2-acylglycerophosphotidate, n-C14:1) (periplasm) | 1-tetradec-7-enoyl-sn-glycerol 3-phosphate + H2O -> Glycerol 3-phosphate + H+ + Tetradecenoate (n-C14:1) | periplasm | 3.1.1.5 | - | -
Phospholipase A2 (phosphatidate, n-C18:0) (periplasm) | H2O + 1,2-dioctadecanoyl-sn-glycerol 3-phosphate -> 1-octadecanoyl-sn-glycerol 3-phosphate + H+ + Octadecanoate (n-C18:0) | periplasm | 3.1.1.4 | - | -
Lysophospholipase L1 (2-acylglycerophosphotidate, n-C18:0) (periplasm) | 1-octadecanoyl-sn-glycerol 3-phosphate + H2O -> Glycerol 3-phosphate + H+ + Octadecanoate (n-C18:0) | periplasm | 3.1.1.5 | - | -
Phospholipase A2 (phosphatidate, n-C18:1) (periplasm) | H2O + 1,2-dioctadec-11-enoyl-sn-glycerol 3-phosphate -> 1-octadec-11-enoyl-sn-glycerol 3-phosphate + H+ + Octadecenoate (n-C18:1) | periplasm | - | - | -
Lysophospholipase L1 (2-acylglycerophosphotidate, n-C18:1) (periplasm) | 1-octadec-11-enoyl-sn-glycerol 3-phosphate + H2O -> Glycerol 3-phosphate + H+ + Octadecenoate (n-C18:1) | periplasm | - | - | -
Phospholipase A2 (phosphatidylethanolamine, n-C16:1) (periplasm) | H2O + Phosphatidylethanolamine (dihexadec-9enoyl, n-C16:1) -> 1-Acyl-sn-glycero-3-phosphoethanolamine (n-C16:1) + H+ + Hexadecenoate (n-C16:1) | periplasm | - | - | -
Lysophospholipase L1 (2-acylglycerophosphoethanolamine, n-C16:1) (periplasm) | 1-Acyl-sn-glycero-3-phosphoethanolamine (n-C16:1) + H2O -> Sn-Glycero-3-phosphoethanolamine + H+ + Hexadecenoate (n-C16:1) | periplasm | - | - | -
Phospholipase A2 (phosphatidylethanolamine, n-C18:1) (periplasm) | H2O + Phosphatidylethanolamine (dioctadec-11-enoyl, n-C18:1) -> 1-Acyl-sn-glycero-3-phosphoethanolamine (n-C18:1) + H+ + Octadecenoate (n-C18:1) | periplasm | - | - | -
Lysophospholipase L1 (2-acylglycerophosphoethanolamine, n-C18:1) (periplasm) | 1-Acyl-sn-glycero-3-phosphoethanolamine (n-C18:1) + H2O -> Sn-Glycero-3-phosphoethanolamine + H+ + Octadecenoate (n-C18:1) | periplasm | - | - | -